# Ribosome - Pandoraea norimbergensis
KEGG pathway pnr03010
Organism: Pandoraea norimbergensis (Prokaryotes > Bacteria > Betaproteobacteria > Pandoraea)
The steps and any description are KEGG's general ones. This genome's genes are matched to them by orthology.
Class: Genetic Information Processing > Translation

[Genes]
AT302_00780: 30S ribosomal protein S1 [K02945]
AT302_22320: 30S ribosomal protein S2 [K02967]
AT302_06445: 30S ribosomal protein S3 [K02982]
AT302_06355: 30S ribosomal protein S4 [K02986]
AT302_06390: 30S ribosomal protein S5 [K02988]
AT302_22700: 30S ribosomal protein S6 [K02990]
AT302_06495: 30S ribosomal protein S7 [K02992]
AT302_06405: 30S ribosomal protein S8 [K02994]
AT302_12800: 30S ribosomal protein S9 [K02996]
AT302_06480: 30S ribosomal protein S10 [K02946]
AT302_06360: 30S ribosomal protein S11 [K02948]
AT302_06500: 30S ribosomal protein S12 [K02950]
AT302_06365: 30S ribosomal protein S13 [K02952]
AT302_06410: 30S ribosomal protein S14 [K02954]
AT302_17040: 30S ribosomal protein S15 [K02956]
AT302_25325: 30S ribosomal protein S16 [K02959]
AT302_06430: 30S ribosomal protein S17 [K02961]
AT302_22690: 30S ribosomal protein S18 [K02963]
AT302_06455: 30S ribosomal protein S19 [K02965]
AT302_02905: 30S ribosomal protein S20 [K02968]
AT302_15820: 30S ribosomal protein S21 [K02970]
AT302_06640: 50S ribosomal protein L1 [K02863]
AT302_06460: 50S ribosomal protein L2 [K02886]
AT302_06475: 50S ribosomal protein L3 [K02906]
AT302_06470: 50S ribosomal protein L4 [K02926]
AT302_06415: 50S ribosomal protein L5 [K02931]
AT302_06400: 50S ribosomal protein L6 [K02933]
AT302_06630: 50S ribosomal protein L7/L12 [K02935]
AT302_22685: 50S ribosomal protein L9 [K02939]
AT302_06635: 50S ribosomal protein L10 [K02864]
AT302_06645: 50S ribosomal protein L11 [K02867]
AT302_12795: 50S ribosomal protein L13 [K02871]
AT302_06425: 50S ribosomal protein L14 [K02874]
AT302_06380: 50S ribosomal protein L15 [K02876]
AT302_06440: 50S ribosomal protein L16 [K02878]
AT302_06345: 50S ribosomal protein L17 [K02879]
AT302_06395: 50S ribosomal protein L18 [K02881]
AT302_25310: 50S ribosomal protein L19 [K02884]
AT302_17255: 50S ribosomal protein L20 [K02887]
AT302_05145: 50S ribosomal protein L21 [K02888]
AT302_06450: 50S ribosomal protein L22 [K02890]
AT302_06465: 50S ribosomal protein L23 [K02892]
AT302_06420: 50S ribosomal protein L24 [K02895]
AT302_11010: 50S ribosomal protein L25/general stress protein Ctc [K02897]
AT302_05140: 50S ribosomal protein L27 [K02899]
AT302_02660: 50S ribosomal protein L28 [K02902]
AT302_06435: 50S ribosomal protein L29 [K02904]
AT302_06385: 50S ribosomal protein L30 [K02907]
AT302_17100: 50S ribosomal protein L31 [K02909]
AT302_03710: 50S ribosomal protein L32 [K02911]
AT302_02665: 50S ribosomal protein L33 [K02913]
AT302_08085: 50S ribosomal protein L34 [K02914]
AT302_17250: 50S ribosomal protein L35 [K02916]
AT302_01830: 16S ribosomal RNA [K01977]
AT302_13430: 16S ribosomal RNA [K01977]
AT302_05360: 16S ribosomal RNA [K01977]
AT302_06705: 16S ribosomal RNA [K01977]
AT302_13445: 23S ribosomal RNA [K01980]
AT302_01815: 23S ribosomal RNA [K01980]
AT302_06690: 23S ribosomal RNA [K01980]
AT302_05345: 23S ribosomal RNA [K01980]
rrf (AT302_05340): 5S ribosomal RNA [K01985]
rrf (AT302_13450): 5S ribosomal RNA [K01985]
rrf (AT302_01810): 5S ribosomal RNA [K01985]
rrf (AT302_06685): 5S ribosomal RNA [K01985]
